FMN biosynthesis in Caenorhabditis latens

Class: Cofactor biosynthesis. Proteins placed by automatic annotation (unreviewed entries).

Other members. Genes: FL83_18218 (A0A261AVU9)
